Oxidoreductases: acting on the CH-CH group of donors (EC 1.3) in the metabolic network seed_Seed269799_3 of Geobacter metallireducens (strain ATCC 53774 / DSM 7210 / GS-15)

- 4-methyl-trans-hex-2-enoyl-ACP:NAD+ oxidoreductase (A-specific) (rxn05433): NADH + 4-methyl-trans-hex-2-enoyl-ACP => NAD(+) + 4-methyl-hexanoyl-ACP [cytoplasm]. Genes: peg.2912. EC 1.3.1.0
- 6-methyl-trans-oct-2-enoyl-ACP:NAD+ oxidoreductase (A-specific) (rxn05434): NADH + 6-methyl-trans-oct-2-enoyl-ACP => NAD(+) + 6-methyl-octanoyl-ACP [cytoplasm]. Genes: peg.2912. EC 1.3.1.0
- 8-methyl-trans-dec-2-enoyl-ACP:NAD+ oxidoreductase (A-specific) (rxn05435): NADH + 8-methyl-trans-dec-2-enoyl-ACP => NAD(+) + 8-methyl-decanoyl-ACP [cytoplasm]. Genes: peg.2912. EC 1.3.1.0
- 10-methyl-trans-dodec-2-enoyl-ACP:NAD+ oxidoreductase (A-specific) (rxn05436): NADH + 10-methyl-trans-dodec-2-enoyl-ACP => NAD(+) + 10-methyl-dodecanoyl-ACP [cytoplasm]. Genes: peg.2912. EC 1.3.1.0
- 12-methyl-trans-tetra-dec-2-enoyl-ACP:NAD+ oxidoreductase (A-specific) (rxn05437): NADH + 12-methyl-trans-tetra-dec-2-enoyl-ACP => NAD(+) + 12-methyl-tetra-decanoyl-ACP [cytoplasm]. Genes: peg.2912. EC 1.3.1.0
- 14-methyl-trans-hexa-dec-2-enoyl-ACP:NAD+ oxidoreductase (A-specific) (rxn05438): NADH + 14-methyl-trans-hexa-dec-2-enoyl-ACP => NAD(+) + 14-methyl-hexa-decanoyl-ACP [cytoplasm]. Genes: peg.2912. EC 1.3.1.0
- 5-methyl-trans-hex-2-enoyl-ACP:NAD+ oxidoreductase (A-specific) (rxn05439): NADH + 5-methyl-trans-hex-2-enoyl-ACP => NAD(+) + 5-methyl-hexanoyl-ACP [cytoplasm]. Genes: peg.2912. EC 1.3.1.0
- 7-methyl-trans-oct-2-enoyl-ACP:NAD+ oxidoreductase (A-specific) (rxn05440): NADH + 7-methyl-trans-oct-2-enoyl-ACP => NAD(+) + 7-methyl-octanoyl-ACP [cytoplasm]. Genes: peg.2912. EC 1.3.1.0
- 9-methyl-trans-dec-2-enoyl-ACP:NAD+ oxidoreductase (A-specific) (rxn05441): NADH + 9-methyl-trans-dec-2-enoyl-ACP => NAD(+) + 9-methyl-decanoyl-ACP [cytoplasm]. Genes: peg.2912. EC 1.3.1.0
- 11-methyl-trans-dodec-2-enoyl-ACP:NAD+ oxidoreductase (A-specific) (rxn05442): NADH + 11-methyl-trans-dodec-2-enoyl-ACP => NAD(+) + 11-methyl-dodecanoyl-ACP [cytoplasm]. Genes: peg.2912. EC 1.3.1.0
- 13-methyl-trans-tetra-dec-2-enoyl-ACP:NAD+ oxidoreductase (A-specific) (rxn05443): NADH + 13-methyl-trans-tetra-dec-2-enoyl-ACP => NAD(+) + 13-methyl-tetra-decanoyl-ACP [cytoplasm]. Genes: peg.2912. EC 1.3.1.0
- 15-methyl-trans-hexa-dec-2-enoyl-ACP:NAD+ oxidoreductase (A-specific) (rxn05444): NADH + 15-methyl-trans-hexa-dec-2-enoyl-ACP => NAD(+) + 15-methyl-hexa-decanoyl-ACP [cytoplasm]. Genes: peg.2912. EC 1.3.1.0
- 4-methyl-trans-pent-2-enoyl-ACP:NAD+ oxidoreductase (A-specific) (rxn05445): NADH + 4-methyl-trans-pent-2-enoyl-ACP => NAD(+) + 4-methyl-pentanoyl-ACP [cytoplasm]. Genes: peg.2912. EC 1.3.1.0
- 6-methyl-trans-hept-2-enoyl-ACP:NAD+ oxidoreductase (A-specific) (rxn05446): NADH + 6-methyl-trans-hept-2-enoyl-ACP => NAD(+) + 6-methyl-heptanoyl-ACP [cytoplasm]. Genes: peg.2912. EC 1.3.1.0
- 8-methyl-trans-non-2-enoyl-ACP:NAD+ oxidoreductase (A-specific) (rxn05447): NADH + 8-methyl-trans-non-2-enoyl-ACP => NAD(+) + 8-methyl-nonanoyl-ACP [cytoplasm]. Genes: peg.2912. EC 1.3.1.0
- 10-methyl-trans-undec-2-enoyl-ACP:NAD+ oxidoreductase (A-specific) (rxn05448): NADH + 10-methyl-trans-undec-2-enoyl-ACP => NAD(+) + 10-methyl-undecanoyl-ACP [cytoplasm]. Genes: peg.2912. EC 1.3.1.0
- 12-methyl-trans-tridec-2-enoyl-ACP:NAD+ oxidoreductase (A-specific) (rxn05449): NADH + 12-methyl-trans-tridec-2-enoyl-ACP => NAD(+) + 12-methyl-tridecanoyl-ACP [cytoplasm]. Genes: peg.2912. EC 1.3.1.0
- 14-methyl-trans-pentadec-2-enoyl-ACP:NAD+ oxidoreductase (A-specific) (rxn05450): NADH + 14-methyl-trans-pentadec-2-enoyl-ACP => NAD(+) + 14-methyl-pentadecanoyl-ACP [cytoplasm]. Genes: peg.2912. EC 1.3.1.0
- trans-Octodec-2-enoyl-ACP:NAD+ oxidoreductase (A-specific) (rxn05464): NADH + trans-Octodec-2-enoyl-ACP => NAD(+) + Octodecanoyl-ACP [cytoplasm]. Genes: peg.2912. EC 1.3.1.0
- Prephenate:NAD+ oxidoreductase(decarboxylating) (rxn01268): NAD(+) + prephenate => NADH + CO2 + 3-(4-hydroxyphenyl)pyruvate [cytoplasm]. EC 1.3.1.12
- Butyryl-[acyl-carrier protein]:malonyl-CoA C-acyltransferase(decarboxylating, oxoacyl- and enoyl-reducing) (rxn05322): NADH + trans-but-2-enoyl-[acp] => NAD(+) + Butyryl-ACP [cytoplasm]. Genes: peg.2912. EC 1.3.1.9, 2.3.1.86
- Dodecanoyl-[acyl-carrier protein]:malonyl-CoA C-acyltransferase(decarboxylating, oxoacyl- and enoyl-reducing) (rxn05324): NADH + trans-Dodec-2-enoyl-[acp] => NAD(+) + Dodecanoyl-ACP [cytoplasm]. Genes: peg.2912. EC 1.3.1.9, 2.3.1.86
- Hexanoyl-[acyl-carrier protein]:malonyl-CoA C-acyltransferase(decarboxylating, oxoacyl- and enoyl-reducing) (rxn05326): NADH + (2E)-Hexenoyl-[acp] => NAD(+) + Hexanoyl-ACP [cytoplasm]. Genes: peg.2912. EC 1.3.1.9, 2.3.1.86
- Octanoyl-[acyl-carrier protein]:malonyl-CoA C-acyltransferase(decarboxylating, oxoacyl- and enoyl-reducing) (rxn05325): NADH + (2E)-Octenoyl-[acp] => NAD(+) + Octanoyl-ACP [cytoplasm]. Genes: peg.2912. EC 1.3.1.9, 2.3.1.86
- Decanoyl-[acyl-carrier protein]:malonyl-CoA C-acyltransferase(decarboxylating, oxoacyl- and enoyl-reducing) (rxn05327): NADH + trans-Dec-2-enoyl-[acp] => NAD(+) + Decanoyl-ACP [cytoplasm]. Genes: peg.2912. EC 1.3.1.9, 2.3.1.86
- Tetradecanoyl-[acyl-carrier protein]:malonyl-CoA C-acyltransferase(decarboxylating, oxoacyl- and enoyl-reducing) (rxn05323): NADH + (2E)-Tetradecenoyl-[acp] => NAD(+) + myristoyl-[acyl-carrier protein] [cytoplasm]. Genes: peg.2912. EC 1.3.1.9, 2.3.1.86
- Hexadecanoyl-[acyl-carrier protein]:malonyl-CoA C-acyltransferase(decarboxylating, oxoacyl- and enoyl-reducing) (rxn05328): NADH + trans-Hexadec-2-enoyl-[acp] => NAD(+) + palmitoyl-[acyl-carrier protein] [cytoplasm]. Genes: peg.2912. EC 1.3.1.9
- trans-2-hexenoyl-CoA  reductase (NAD+) (rxn10010): (2E)-hexenoyl-CoA + NADH + H(+) => hexanoyl-CoA + NAD(+) [cytoplasm]. Genes: peg.3282 and peg.3283. EC 1.3.1.44
- UDP-N-acetylmuramate:NADP+ oxidoreductase (rxn02285): NADPH + H(+) + UDP-N-acetyl-3-O-(1-carboxyvinyl)-alpha-D-glucosamine => UDP-N-acetyl-alpha-D-muramate + NADP(+) [cytoplasm]. Genes: peg.442. EC 1.3.1.98
- acyl-CoA dehydrogenase (octanoyl-CoA) (rxn10011): (2E)-octenoyl-CoA + NADH + H(+) => octanoyl-CoA + NAD(+) [cytoplasm]. Genes: peg.3282 and peg.3283. EC 1.3.99.3
- acyl-CoA dehydrogenase (dodecanoyl-CoA) (rxn10013): (2E)-dodecenoyl-CoA + NADH + H(+) => dodecanoyl-CoA + NAD(+) [cytoplasm]. Genes: peg.3282 and peg.3283. EC 1.3.1.9
- acyl-CoA dehydrogenase (tetradecanoyl-CoA) (rxn10014): (2E)-tetradecenoyl-CoA + NADH + H(+) => tetradecanoyl-CoA + NAD(+) [cytoplasm]. Genes: peg.3282 and peg.3283. EC 1.3.99.3
- acyl-CoA dehydrogenase (hexadecanoyl-CoA) (rxn05732): (2E)-hexadecenoyl-CoA + NADH + H(+) => hexadecanoyl-CoA + NAD(+) [cytoplasm]. Genes: peg.3282 and peg.3283. EC 1.3.1.38
- (S)-2-methylbutanoyl-CoA:oxygen 2,3-oxidoreductase (rxn02268): 2 (2S)-2-methylbutanoyl-CoA + O2 => 2 (2E)-2-methylbut-2-enoyl-CoA + 2 H2O [cytoplasm]. Genes: peg.2032 or peg.2027 or (peg.3282 and peg.3283). EC 1.3.99.2
- 2-Methylpropanoyl-CoA:oxygen 2,3-oxidoreductase (rxn01923): 2 2-methylpropanoyl-CoA + O2 => 2 2-methylpropenoyl-CoA + 2 H2O [cytoplasm]. Genes: peg.2032 or peg.2027. EC 1.3.99.2
- 3-methylbutanoyl-CoA:(acceptor) 2,3-oxidoreductase (rxn02866): 3-methylbut-2-enoyl-CoA + FADH2 + 2 H(+) <=> 3-methylbutanoyl-CoA + FAD [cytoplasm]. Genes: peg.3265. EC 1.3.8.4
- Succinate:(acceptor) oxidoreductase (rxn00288): FADH2 + 2 H(+) + fumarate <=> FAD + succinate [cytoplasm]. Genes: (peg.2836 and peg.2837) or (peg.322 and peg.323). EC 1.3.5.1
- protoporphyrinogen-IX:oxygen oxidoreductase (rxn02304): 2 Protoporphyrin + 6 H2O <=> 2 protoporphyrinogen IX + 3 O2 [cytoplasm]. Genes: peg.3519. EC 1.3.3.4
- protoporphyrinogen oxidase (anaerobic) (rxn09180): Protoporphyrin + 3 succinate <=> protoporphyrinogen IX + 3 fumarate [cytoplasm]. Genes: peg.3239. EC 1.3.3.4
- S-Adenosyl-L-methionine:uroporphyrin-III C-methyltransferase (rxn02774): NADH + H(+) + sirohydrochlorin <=> NAD(+) + Precorrin 2 [cytoplasm]. Genes: peg.2465 or peg.2470. EC 1.3.1.76
- Butanoyl-CoA:(acceptor) 2,3-oxidoreductase (rxn00868): NADH + (2E)-butenoyl-CoA + H(+) => butanoyl-CoA + NAD(+) [cytoplasm]. Genes: peg.2032 or peg.2027 or (peg.3282 and peg.3283). EC 1.3.1.44, 1.3.1.9
- (S)-dihydroorotate:quinone oxidoreductase (rxn08335): ubiquinone-8 + (S)-dihydroorotate => ubiquinol-8 + orotate [cytoplasm]. Genes: peg.1896 and peg.1897. EC 1.3.5.2
- fumarate reductase complex (i.e. FRD, involved in anaerobic respiration, repressed in aerobic respiration) (rxn09272): ubiquinol-8 + fumarate <=> ubiquinone-8 + succinate [cytoplasm]. Genes: (peg.2836 and peg.2837) or (peg.322 and peg.323). EC 1.3.5.1
- Butanoyl-CoA:oxygen 2-oxidoreductase (rxn00872): butanoyl-CoA + FAD <=> FADH2 + (2E)-butenoyl-CoA + 2 H(+) [cytoplasm]. Genes: peg.3265. EC 1.3.8.7, 1.3.8.1
- dihydroorotic acid (menaquinone-8) (rxn08336): (S)-dihydroorotate + menaquinone-8 => menaquinol-8 + orotate [cytoplasm]. Genes: peg.1896 and peg.1897. EC 1.3.3.1
- fumarate reductase (rxn08527): menaquinol-8 + fumarate <=> menaquinone-8 + succinate [cytoplasm]. Genes: (peg.2836 and peg.2837) or (peg.322 and peg.323). EC 1.3.99.1
- Coproporphyrinogen:oxygen oxidoreductase(decarboxylating) (rxn02303): 2 CO2 + protoporphyrinogen IX + 2 H2O <=> 2 H(+) + O2 + coproporphyrinogen III [cytoplasm]. Genes: peg.3503. EC 1.3.3.3
- (S)-dihydroorotate:fumarate oxidoreductase (rxn01360): (S)-dihydroorotate + O2 => orotate + H2O2 [cytoplasm]. Genes: peg.1896 and peg.1897. EC 1.3.98.1
- fumarate reductase (rxn08528): 2-demethylmenaquinone-8 + succinate <=> 2-demethylmenaquinol-8 + fumarate [cytoplasm]. Genes: (peg.2836 and peg.2837) or (peg.322 and peg.323). EC 1.3.99.1
